Photosynthesis > photophosphorylation > photosystem II > assembly > psbJ/psbN-translation activator (LPE1)
Davidia involucrata, MapMan bin assignment (PLAZA 5.0)

Identifier: 1.1.1.3.20
Parent bin: Photosynthesis > photophosphorylation > photosystem II > assembly

Genes assigned to this bin (1):
- Dinv33400
